Organism: Velazquezella soli. Proteins placed by automatic annotation (unreviewed entries).

Sub-pathway: glycine from L-threonine
Step 1 of 2: L-threonine 3-dehydrogenase (EC 1.1.1.103). Genes: tdh (F4695_003609, A0A7X0JMA8)
  L-threonine + NAD(+) = (2S)-2-amino-3-oxobutanoate + NADH + H(+) [RHEA:13161]
Step 2 of 2: glycine C-acetyltransferase (EC 2.3.1.29). Genes: kbl (F4695_003610, A0A7X0JMA6)
  glycine + acetyl-CoA = (2S)-2-amino-3-oxobutanoate + CoA [RHEA:20736]

Pathway: L-threonine degradation via oxydo-reductase pathway (amino-acid degradation) in Velazquezella soli.
